Organism: Phyllostachys edulis
Source: MapMan bin assignment (PLAZA 5.0)

Genes assigned to this bin (5):
PH02Gene12654, PH02Gene49648, PH02Gene04670, PH02Gene16575, PH02Gene07100

MapMan bin: Multi-process regulation > phosphatidylinositol and inositol phosphate system > degradation > 5-phosphatase activities > type-II inositol-polyphosphate 5-phosphatase
Identifier: 27.5.2.4.2
Parent bin: Multi-process regulation > phosphatidylinositol and inositol phosphate system > degradation > 5-phosphatase activities
